AGORA2 Bifidobacterium adolescentis ERR2221322: Glycolysis/gluconeogenesis
Organism: Bifidobacterium adolescentis ERR2221322
18 reactions and 15 genes.

1. 6-phospho-beta-glucosidase, EC 3.2.1.86
   H2O + Salicin 6-phosphate => 2-(Hydroxymethyl)phenol + D-Glucose 6-phosphate  (cytosol)

2. alpha-D-Glucose 6-phosphate ketol-isomerase, EC 5.3.1.9
   D-Glucose 6-phosphate <=> beta-D-glucose 6-phosphate  (cytosol)
   Genes: ERR2221322.contigs.RAST.CDS.1585

3. beta-D-Glucose 6-phosphate ketol-isomerase, EC 5.3.1.9
   beta-D-glucose 6-phosphate <=> D-Fructose 6-phosphate  (cytosol)
   Genes: ERR2221322.contigs.RAST.CDS.1585

4. Phosphofructokinase, EC 2.7.1.11
   ATP + D-Fructose 6-phosphate => ADP + D-Fructose 1,6-bisphosphate + H+  (cytosol)

5. Fructose-Bisphosphate Aldolase, EC 4.1.2.13
   D-Fructose 1,6-bisphosphate <=> Dihydroxyacetone phosphate + Glyceraldehyde 3-phosphate  (cytosol)
   Genes: ERR2221322.contigs.RAST.CDS.1773

6. Triose-Phosphate Isomerase, EC 5.3.1.1
   Dihydroxyacetone phosphate <=> Glyceraldehyde 3-phosphate  (cytosol)
   Genes: ERR2221322.contigs.RAST.CDS.919

7. Glyceraldehyde-3-Phosphate Dehydrogenase, EC 1.2.1.12, 1.2.1.59
   Glyceraldehyde 3-phosphate + NAD+ + phosphate <=> 3-Phospho-D-glyceroyl phosphate + H+ + NADH  (cytosol)
   Genes: ERR2221322.contigs.RAST.CDS.329

8. Phosphoglycerate Kinase, EC 2.7.2.3
   3-Phospho-D-glycerate + ATP <=> 3-Phospho-D-glyceroyl phosphate + ADP  (cytosol)
   Genes: ERR2221322.contigs.RAST.CDS.918

9. Glucose-6-Phosphate Isomerase, EC 5.3.1.9
   D-Glucose 6-phosphate <=> D-Fructose 6-phosphate  (cytosol)
   Genes: ERR2221322.contigs.RAST.CDS.1585

10. Phosphoglucomutase, EC 5.4.2.2, 5.4.2.5, 5.4.2.8
   D-Glucose 1-phosphate <=> D-Glucose 6-phosphate  (cytosol)
   Genes: ERR2221322.contigs.RAST.CDS.1447 or ERR2221322.contigs.RAST.CDS.1100

11. alcohol dehydrogenase (ethanol), EC 1.1.1.1, 1.1.1.71
   Ethanol + NAD+ <=> Acetaldehyde + H+ + NADH  (cytosol)
   Genes: ERR2221322.contigs.RAST.CDS.502 or ERR2221322.contigs.RAST.CDS.1494

12. Enolase, EC 4.2.1.11
   D-Glycerate 2-phosphate <=> H2O + Phosphoenolpyruvate  (cytosol)
   Genes: ERR2221322.contigs.RAST.CDS.1119

13. Pyruvate Kinase, EC 2.7.1.40
   ADP + H+ + Phosphoenolpyruvate => ATP + Pyruvate  (cytosol)
   Genes: ERR2221322.contigs.RAST.CDS.1085

14. L-Lactate Dehydrogenase, EC 1.1.1.27
   L-lactate + NAD+ <=> H+ + NADH + Pyruvate  (cytosol)
   Genes: ERR2221322.contigs.RAST.CDS.570

15. glucose-1-phosphate adenylyltransferase, EC 2.7.7.27
   ATP + D-Glucose 1-phosphate + H+ => ADP alpha-D-glucoside(2-) + Diphosphate  (cytosol)
   Genes: unknown gene and ERR2221322.contigs.RAST.CDS.1043

16. Hexokinase (D-Glucose:ATP), EC 2.7.1.1, 2.7.1.2
   ATP + D-glucose => ADP + D-Glucose 6-phosphate + H+  (cytosol)

17. pyruvate dehydrogenase (dihydrolipoamide dehydrogenase), EC 1.8.1.4
   dihydrolipoamide + NAD+ => H+ + lipoamide + NADH  (cytosol)
   Genes: ERR2221322.contigs.RAST.CDS.791

18. Phosphoglycerate Mutase, EC 5.4.2.1, 5.4.2.11, 5.4.2.12
   D-Glycerate 2-phosphate <=> 3-Phospho-D-glycerate  (cytosol)
   Genes: ERR2221322.contigs.RAST.CDS.1433

Genes: ERR2221322.contigs.RAST.CDS.502, ERR2221322.contigs.RAST.CDS.1494, ERR2221322.contigs.RAST.CDS.1119, ERR2221322.contigs.RAST.CDS.1773, ERR2221322.contigs.RAST.CDS.1585, ERR2221322.contigs.RAST.CDS.329, ERR2221322.contigs.RAST.CDS.1043, ERR2221322.contigs.RAST.CDS.570, ERR2221322.contigs.RAST.CDS.791, ERR2221322.contigs.RAST.CDS.918, ERR2221322.contigs.RAST.CDS.1433, ERR2221322.contigs.RAST.CDS.1447, ERR2221322.contigs.RAST.CDS.1100, ERR2221322.contigs.RAST.CDS.1085, ERR2221322.contigs.RAST.CDS.919